Glyoxylate and dicarboxylate metabolism - Nitratidesulfovibrio liaohensis
KEGG pathway clih00630
Organism: Nitratidesulfovibrio liaohensis (Prokaryotes > Bacteria > Thermodesulfobacteriota > Nitratidesulfovibrio)
The steps and any description are KEGG's general ones. This genome's genes are matched to them by orthology.
Only part of this genome's gene assignments is listed here.
Class: Metabolism > Carbohydrate metabolism

## Reactions
  Glycolate + Oxygen <=> Glyoxylate + Hydrogen peroxide (R00475, EC 1.1.3.15). Catalysed by glycolate dehydrogenase FAD-linked subunit: KPS_003320; glycolate dehydrogenase iron-sulfur subunit: KPS_002107.
  Glyoxylate + L-Glutamate => 2-Oxoglutarate + Glycine. Glycine + 2-Oxoglutarate <=> Glyoxylate + L-Glutamate (R00372, EC 2.6.1.-). Catalysed by 2-aminoadipate transaminase: KPS_003451.
  Glyoxylate => Glycine. L-Alanine + Glyoxylate <=> Pyruvate + Glycine (R00369, EC 2.6.1.-). Catalysed by 2-aminoadipate transaminase: KPS_003451.
  Glycine => L-Serine. 5,10-Methylenetetrahydrofolate + Glycine + H2O <=> Tetrahydrofolate + L-Serine (R00945, EC 2.1.2.1). Catalysed by glycine hydroxymethyltransferase: KPS_003551.
  Hydroxypyruvate => D-Glycerate. D-Glycerate + NAD+ <=> Hydroxypyruvate + NADH + H+ (R01388, EC 1.1.1.29). Catalysed by glycerate dehydrogenase: KPS_000310.
  Glycine => Ammonia. Glycine + Tetrahydrofolate + NAD+ <=> 5,10-Methylenetetrahydrofolate + Ammonia + CO2 + NADH + H+ (R01221, EC 1.4.1.27). Catalysed by glycine cleavage system P protein (glycine dehydrogenase) subunit 1: gcvPA (KPS_000324); glycine cleavage system P protein (glycine dehydrogenase) subunit 2: gcvPB (KPS_000323); dihydrolipoyl dehydrogenase: KPS_000322; glycine cleavage system T protein (aminomethyltransferase): gcvT (KPS_000443); glycine cleavage system H protein: gcvH (KPS_000325).
  (S)-Malate <=> Glyoxylate. (S)-Malate + CoA <=> Acetyl-CoA + H2O + Glyoxylate (R00472, EC 2.3.3.9). Catalysed by malate synthase: KPS_002494.
  Formate <=> CO2. Formate + NAD+ <=> H+ + CO2 + NADH (R00519, EC 1.17.1.9). Catalysed by formate dehydrogenase major subunit: fdnG (KPS_000769), fdnG (KPS_001491), fdnG (KPS_002719), fdnG (KPS_002949); formate dehydrogenase iron-sulfur subunit: KPS_002720, KPS_003015.
  Glycolate => Glyoxylate. Glycolate + Acceptor <=> Glyoxylate + Reduced acceptor (R00476, EC 1.1.99.14). Catalysed by glycolate dehydrogenase FAD-linked subunit: KPS_003320; glycolate dehydrogenase iron-sulfur subunit: KPS_002107.
  Glycolate <=> Glyoxylate. Glycolate + NAD+ <=> Glyoxylate + NADH + H+ (R00717, EC 1.1.1.29). Catalysed by glycerate dehydrogenase: KPS_000310.
  Hydroxypyruvate <=> 2-Hydroxy-3-oxopropanoate (R01394, EC 5.3.1.22). Catalysed by hydroxypyruvate isomerase: hyi (KPS_003374).
  D-Glycerate <=> 2-Hydroxy-3-oxopropanoate. D-Glycerate + NAD+ <=> 2-Hydroxy-3-oxopropanoate + NADH + H+ (R01745, EC 1.1.1.60). Catalysed by 2-hydroxy-3-oxopropionate reductase: garR (KPS_003372).
  D-Glycerate <=> 2-Hydroxy-3-oxopropanoate. D-Glycerate + NADP+ <=> 2-Hydroxy-3-oxopropanoate + NADPH + H+ (R01747, EC 1.1.1.60). Catalysed by 2-hydroxy-3-oxopropionate reductase: garR.
  D-Glycerate => 2-Phospho-D-glycerate. D-Glycerate + ATP <=> 2-Phospho-D-glycerate + ADP (R08572, EC 2.7.1.165). Catalysed by glycerate 2-kinase: KPS_003231.
  Acetate => Acetyl-CoA. ATP + Acetate + CoA <=> AMP + Diphosphate + Acetyl-CoA (R00235, EC 6.2.1.1). Catalysed by acetyl-CoA synthetase: KPS_000002, acs (KPS_002020), acs (KPS_003213).
  N-Formylderivatives => Formate. 10-Formyltetrahydrofolate + H2O <=> Formate + Tetrahydrofolate (R00944, EC 3.5.1.10). Catalysed by formyltetrahydrofolate deformylase: purU (KPS_000228).

## Modules complete in this genome
  Glycine cleavage system (M00621)
